A KEGG organism pathway
Organism: Halorarum halophilum (Prokaryotes > Archaea > Methanobacteriota > Halorarum)
Genes are placed on KEGG's reference pathway by orthology. The organism may not use every step.

[Genes]
  HUG10_09650: peptidylprolyl isomerase [K03767; EC 5.2.1.8]
  HUG10_10900: DNA-directed RNA polymerase, subunit E'' [K15171]
  HUG10_13990: transcription elongation factor Spt5 [K15172]

Name of this pathway: Viral life cycle - HIV-1 - Halorarum halophilum
KEGG pathway halg03250
Class: Genetic Information Processing > Information processing in viruses
